Redox homeostasis > ascorbate-based redox regulation > ascorbate metabolism > L-galactose biosynthesis pathway > L-galactose-1-phosphate phosphatase (VTC4)
Spirodela polyrhiza, MapMan bin assignment (MapMan store resource 545)

Identifier: 10.5.8.1.6
Parent bin: Redox homeostasis > ascorbate-based redox regulation > ascorbate metabolism > L-galactose biosynthesis pathway

Genes assigned to this bin (1):
- spipo2g0074300
